Organism: Lentzea aerocolonigenes. Proteins placed by automatic annotation (unreviewed entries).

Sub-pathway: CoA from (R)-pantothenate
Step 1 of 5: pantothenate kinase (EC 2.7.1.33). Genes: coaX (UK23_41010, A0A0F0GEA0)
  (R)-pantothenate + ATP = (R)-4'-phosphopantothenate + ADP + H(+) [RHEA:16373]
Step 3 of 5: phosphopantothenoylcysteine decarboxylase (EC 4.1.1.36); phosphopantothenate--cysteine ligase (CTP) (EC 6.3.2.5). Genes: coaBC (UK23_23740, A0A0F0GUV3)
  N-[(R)-4-phosphopantothenoyl]-L-cysteine + H(+) = (R)-4'-phosphopantetheine + CO2 [RHEA:16793]
  (R)-4'-phosphopantothenate + L-cysteine + CTP = N-[(R)-4-phosphopantothenoyl]-L-cysteine + CMP + diphosphate + H(+) [RHEA:19397]
Step 4 of 5: pantetheine-phosphate adenylyltransferase (EC 2.7.7.3). Genes: coaD (UK23_07295, A0A0F0H8U9)
  (R)-4'-phosphopantetheine + ATP + H(+) = 3'-dephospho-CoA + diphosphate [RHEA:19801]
Step 5 of 5: dephospho-CoA kinase (EC 2.7.1.24). Genes: coaE (UK23_12540, A0A0F0H881)
  3'-dephospho-CoA + ATP = ADP + CoA + H(+) [RHEA:18245]

Pathway: coenzyme A biosynthesis (cofactor biosynthesis) in Lentzea aerocolonigenes.
